Choline degradation in Brenneria corticis

Class: Amine and polyamine metabolism. Proteins placed by automatic annotation (unreviewed entries).

Member: choline trimethylamine-lyase (EC 4.3.99.4). Genes: cutC (DDT56_18435, A0A2U1TRA5)
  choline = trimethylamine + acetaldehyde [RHEA:35095]
